Protein homeostasis > ubiquitin-proteasome system > membrane-associated protein degradation > ER-associated protein degradation (ERAD) > delivery to proteasome > ubiquitin shuttling factor (DSK2)
Beta vulgaris, MapMan bin assignment (PLAZA 5.0)

Identifier: 19.2.4.2.4.3
Parent bin: Protein homeostasis > ubiquitin-proteasome system > membrane-associated protein degradation > ER-associated protein degradation (ERAD) > delivery to proteasome

Genes assigned to this bin (1):
- EL10Ac9g21246
